A KEGG organism pathway
Organism: Rhizobium anhuiense bv. trifolii (Prokaryotes > Bacteria > Alphaproteobacteria > Rhizobium)
Derived from the reference map by orthology, which does not show that the pathway is active here.

Reaction sequence 1
(1) L-Serine => O-Acetyl-L-serine. L-Serine + Acetyl-CoA <=> O-Acetyl-L-serine + CoA (R00586, EC 2.3.1.30). Catalysed by serine O-acetyltransferase: cysE (NE851_20015), cysE (NE851_30010), cysE (NE851_32735).
(2) O-Acetyl-L-serine + Hydrogen sulfide => L-Cysteine. O-Acetyl-L-serine + Hydrogen sulfide <=> L-Cysteine + Acetate (R00897, EC 2.5.1.47). Catalysed by cysteine synthase: cysK (NE851_11670), NE851_19225.

Reaction sequence 2 (genes listed for only part of it)
(1) Sulfate <=> Adenylyl sulfate. ATP + Sulfate <=> Diphosphate + Adenylyl sulfate (R00529, EC 2.7.7.4). Catalysed by sulfate adenylyltransferase subunit 1: cysN (NE851_15875); sulfate adenylyltransferase subunit 2: cysD (NE851_15880).
(2) Adenylyl sulfate => 3'-Phosphoadenylyl sulfate. Reaction R00509. No gene is listed for this step.
(3) 3'-Phosphoadenylyl sulfate => Sulfite. Thioredoxin + 3'-Phosphoadenylyl sulfate <=> Thioredoxin disulfide + Sulfite + Adenosine 3',5'-bisphosphate (R02021, EC 1.8.4.8). Catalysed by phosphoadenosine phosphosulfate reductase: NE851_15885.
(4) Sulfite <=> Hydrogen sulfide. Hydrogen sulfide + 3 NADP+ + 3 H2O <=> Sulfite + 3 NADPH + 3 H+ (R00858, EC 1.8.1.2). Catalysed by sulfite reductase (NADPH) flavoprotein alpha-component: NE851_20285; sulfite reductase (NADPH) hemoprotein beta-component: NE851_20360.

Further reactions
3-(Methylthio)propanoyl-CoA => 3-(Methylthio)acryloyl-CoA. 3-(Methylthio)propanoyl-CoA + Acceptor <=> 3-(Methylthio)acryloyl-CoA + Reduced acceptor (R11130, EC 1.3.99.41). Catalysed by 3-(methylsulfanyl)propanoyl-CoA dehydrogenase: NE851_12940, NE851_14760.
3'-Phosphoadenylyl sulfate => Adenylyl sulfate. 3'-Phosphoadenylyl sulfate + H2O <=> Adenylyl sulfate + Orthophosphate (R00508, EC 3.1.3.7). Catalysed by 3'(2'), 5'-bisphosphate nucleotidase: cysQ (NE851_28345).
O-Succinyl-L-homoserine + Hydrogen sulfide => Succinate + L-Homocysteine. O-Succinyl-L-homoserine + Hydrogen sulfide <=> L-Homocysteine + Succinate (R01288, EC 2.5.1.-). Catalysed by O-succinylhomoserine sulfhydrylase: NE851_12705.
Thiosulfate => Sulfite. Thiosulfate + Cyanide ion <=> Sulfite + Thiocyanate (R01931, EC 2.8.1.1). Catalysed by thiosulfate/3-mercaptopyruvate sulfurtransferase: sseA (NE851_19215).
L-Homoserine => O-Succinyl-L-homoserine. Succinyl-CoA + L-Homoserine <=> CoA + O-Succinyl-L-homoserine (R01777, EC 2.3.1.46). Catalysed by homoserine O-succinyltransferase/O-acetyltransferase: metA (NE851_09085).
Alkanesulfonate => Sulfite. Alkanesulfonate + Reduced FMN + Oxygen <=> Aldehyde + FMN + Sulfite + H2O (R07210, EC 1.14.14.5). Catalysed by FMN reductase: msuE (NE851_00110), msuE (NE851_04110), msuE (NE851_08410), msuE (NE851_24600); alkanesulfonate monooxygenase: NE851_06530, ssuD (NE851_22735), NE851_24925.
Dimethyl sulfone => Methanesulfonic acid. Dimethyl sulfone + 2 Reduced FMN + 2 Oxygen <=> Methanesulfonic acid + Formaldehyde + 2 FMN + 2 H2O (R10203, EC 1.14.14.35). Catalysed by dimethylsulfone monooxygenase: sfnG (NE851_08415), sfnG (NE851_24605).
Methanesulfonic acid => Sulfite. Methanesulfonic acid + Reduced FMN + Oxygen <=> FMN + Sulfite + H2O + Formaldehyde (R10206, EC 1.14.14.34, 1.14.14.5). Catalysed by FMN reductase: msuE; alkanesulfonate monooxygenase: NE851_06530, ssuD, NE851_24925.

Other genes on the map
NE851_03575: sulfate ABC transporter substrate-binding protein [K23163]
cysT (NE851_03570): sulfate ABC transporter permease subunit CysT [K02046]
cysW (NE851_03565): sulfate ABC transporter permease subunit CysW [K02047]
NE851_03560: sulfate/molybdate ABC transporter ATP-binding protein [K02045; EC 7.3.2.3]
tauA (NE851_00150): taurine ABC transporter substrate-binding protein [K15551]
NE851_00140: ABC transporter permease subunit [K15552]
NE851_00145: ABC transporter ATP-binding protein [K10831; EC 7.6.2.7]
NE851_00535: sulfonate ABC transporter substrate-binding protein [K15553]
NE851_01715: ABC transporter substrate-binding protein [K15553]
NE851_06510: ABC transporter substrate-binding protein [K15553]
NE851_22740: aliphatic sulfonate ABC transporter substrate-binding protein [K15553]
NE851_26725: aliphatic sulfonate ABC transporter substrate-binding protein [K15553]
NE851_34545: ABC transporter substrate-binding protein [K15553]
NE851_01705: ABC transporter permease [K15554]
NE851_06515: ABC transporter permease [K15554]
NE851_22730: ABC transporter permease subunit [K15554]
NE851_26730: ABC transporter permease [K15554]
NE851_34535: ABC transporter permease [K15554]
NE851_01710: ABC transporter ATP-binding protein [K15555; EC 7.6.2.14]
NE851_06520: ABC transporter ATP-binding protein [K15555; EC 7.6.2.14]
NE851_21190: ABC transporter ATP-binding protein [K15555; EC 7.6.2.14]
NE851_22725: ATP-binding cassette domain-containing protein [K15555; EC 7.6.2.14]
NE851_26735: ABC transporter ATP-binding protein [K15555; EC 7.6.2.14]
NE851_34540: ABC transporter ATP-binding protein [K15555; EC 7.6.2.14]

Name of this pathway: Sulfur metabolism - Rhizobium anhuiense bv. trifolii
KEGG pathway raw00920
Class: Metabolism > Energy metabolism

Modules complete in this genome
Cysteine biosynthesis, serine => cysteine (M00021)
